Pathway: Non-homologous end-joining - Medicago truncatula (barrel medic)
KEGG pathway mtr03450
Organism: Medicago truncatula (barrel medic) (Eukaryotes > Plants > Eudicots > Pea family)
Genes are placed on KEGG's reference pathway by orthology. The organism may not use every step.
Class: Genetic Information Processing > Replication and repair

Genes:
  11441760: ATP-dependent DNA helicase 2 subunit KU70 [K10884]
  11423056: ATP-dependent DNA helicase 2 subunit KU80 [K10885]
  11418046: DNA polymerase lambda [K03512; EC 2.7.7.7, 4.2.99.-]
  25498091: DNA polymerase lambda [K03512; EC 2.7.7.7, 4.2.99.-]
  11441582: DNA ligase 4 [K10777; EC 6.5.1.1]
  11419613: DNA repair protein XRCC4 [K10886]
  11435676: DNA repair protein RAD50 isoform X1 [K10866; EC 3.6.-.-]
  11436847: double-strand break repair protein MRE11 [K10865]
  11412823: flap endonuclease 1 [K04799; EC 3.1.-.-]
